Lipoprotein biosynthesis (signal peptide cleavage) in Neobacillus cucumis

Class: Protein modification. Proteins placed by automatic annotation (unreviewed entries).

Other members. Genes: lspA (CVD27_08030, A0A2N5HLS9)
